One subsystem of EMBL GEMs Micromonospora lupini str Lupac 08, a genome-scale metabolic model of Micromonospora lupini str Lupac 08: 5 reactions and 9 genes.
The model file names no subsystems; reactions are grouped by the subsystem or pathway that their identifiers have in BiGG, VMH, KEGG or MetaCyc, so a group may be only a fragment of its pathway.

1. Alanine racemase, EC 5.1.1.1
   L-Alanine ⇌ D-Alanine  (cytosol)
   Genes: WP_007465142.1

2. L-alanine transaminase, EC 2.6.1.2
   2-Oxoglutarate + L-Alanine ⇌ L-Glutamate + Pyruvate  (cytosol)
   Genes: WP_007453880.1 or WP_007458949.1 or WP_007460994.1

3. Aspartate transaminase, EC 2.6.1.1
   2-Oxoglutarate + L-Aspartate ⇌ L-Glutamate + Oxaloacetate  (cytosol)
   Genes: WP_007460994.1 or WP_083916009.1

4. Asparagine synthase (glutamine-hydrolysing), EC 6.3.5.4
   L-Aspartate + ATP + L-Glutamine + H2O → AMP + L-Asparagine + L-Glutamate + H+ + Diphosphate  (cytosol)
   Genes: WP_007460470.1 or WP_007461276.1 or WP_039908707.1

5. L-aspartate oxidase, EC 1.4.3.2
   L-Aspartate + H2O + O2 → Hydrogen peroxide + Ammonium + Oxaloacetate  (cytosol)
   Genes: WP_007466062.1

Genes: WP_007465142.1, WP_007453880.1, WP_007458949.1, WP_007460994.1, WP_007460470.1, WP_007461276.1, WP_039908707.1, WP_007466062.1, WP_083916009.1

Subsystem: Alanine and Aspartate Metabolism